Pathway: Folate transport and metabolism - Lelliottia jeotgali
KEGG pathway lef04981
Organism: Lelliottia jeotgali (Prokaryotes > Bacteria > Enterobacteria > Lelliottia)
Genes are placed on KEGG's reference pathway by orthology. The organism may not use every step.
Class: Organismal Systems > Digestive system

## Genes
* LJPFL01_3406: 5-formyltetrahydrofolate cyclo-ligase [K01934; EC 6.3.3.2]
* LJPFL01_0687: Dihydrofolate reductase [K00287; EC 1.5.1.3]
* LJPFL01_3090: Serine hydroxymethyltransferase [K00600; EC 2.1.2.1]
* LJPFL01_3333: Thymidylate synthase [K00560; EC 2.1.1.45]
* LJPFL01_0887: Homocysteine S-methyltransferase [K00547; EC 2.1.1.10]
* LJPFL01_0222: B12-dependent methionine synthase [K00548; EC 2.1.1.13]
